A KEGG organism pathway
Organism: Noviherbaspirillum sp. UKPF54 (Prokaryotes > Bacteria > Betaproteobacteria > Noviherbaspirillum)
Genes are placed on KEGG's reference pathway by orthology. The organism may not use every step.

## Reactions
D-Arginine => 5-Guanidino-2-oxopentanoate. D-Arginine + Acceptor + H2O <=> 5-Guanidino-2-oxopentanoate + Ammonia + Reduced acceptor (R11018, EC 1.4.99.6). Catalysed by D-arginine dehydrogenase: FAY22_17550.
D-Ornithine <=> 5-Amino-2-oxopentanoic acid. D-Ornithine + 2-Oxo acid <=> 5-Amino-2-oxopentanoic acid + D-Amino acid (R02459, EC 2.6.1.21). Catalysed by D-alanine transaminase: FAY22_15165.
D-Arginine <=> 5-Guanidino-2-oxopentanoate. D-Arginine + 2-Oxo acid <=> 5-Guanidino-2-oxopentanoate + D-Amino acid (R02924, EC 2.6.1.21). Catalysed by D-alanine transaminase: FAY22_15165.
L-Alanine <=> D-Alanine (R00401, EC 5.1.1.1). Catalysed by alanine racemase: alr (FAY22_07305).
D-Alanine <=> Pyruvate. D-Alanine + 2-Oxoglutarate <=> Pyruvate + D-Glutamate (R01148, EC 2.6.1.21). Catalysed by D-alanine transaminase: FAY22_15165.
D-Alanine => D-Alanyl-D-alanine. ATP + 2 D-Alanine <=> ADP + Orthophosphate + D-Alanyl-D-alanine (R01150, EC 6.3.2.4). Catalysed by D-alanine-D-alanine ligase: FAY22_13850.
D-Alanine <=> Pyruvate. D-Amino acid + Pyruvate <=> 2-Oxo acid + D-Alanine (R01344, EC 2.6.1.21). Catalysed by D-alanine transaminase: FAY22_15165.
D-Glutamate => UDP-N-acetylmuramoyl-L-alanyl-D-glutamate. ATP + UDP-N-acetylmuramoyl-L-alanine + D-Glutamate <=> ADP + Orthophosphate + UDP-N-acetylmuramoyl-L-alanyl-D-glutamate (R02783, EC 6.3.2.9). Catalysed by UDP-N-acetylmuramoylalanine--D-glutamate ligase: FAY22_13870.
L-Glutamate <=> D-Glutamate (R00260, EC 5.1.1.3). Catalysed by glutamate racemase: murI (FAY22_03535).
D-Serine <=> Pyruvate. D-Serine <=> Pyruvate + Ammonia (R00221, EC 4.3.1.18). Catalysed by D-serine dehydratase: FAY22_10545.
D-Phenylalanine => Phenylpyruvate. D-Phenylalanine + H2O + Quinone <=> Phenylpyruvate + Ammonia + Hydroquinone (R01374, EC 1.4.5.1). Catalysed by D-amino-acid dehydrogenase: FAY22_13750, FAY22_07410, FAY22_12020.
D-Phenylalanine <=> Phenylpyruvate. D-Phenylalanine + 2-Oxoglutarate <=> Phenylpyruvate + D-Glutamate (R01582, EC 2.6.1.21). Catalysed by D-alanine transaminase: FAY22_15165.
LL-2,6-Diaminoheptanedioate <=> meso-2,6-Diaminoheptanedioate (R02735, EC 5.1.1.7). Catalysed by diaminopimelate epimerase: dapF (FAY22_14890).
meso-2,6-Diaminoheptanedioate => L-Lysine. meso-2,6-Diaminoheptanedioate <=> L-Lysine + CO2 (R00451, EC 4.1.1.20). Catalysed by diaminopimelate decarboxylase: lysA (FAY22_20815), FAY22_14170.
D-Lysine => 6-Amino-2-oxohexanoate. D-Lysine + 2-Oxo acid <=> 6-Amino-2-oxohexanoate + D-Amino acid (R02851, EC 2.6.1.21). Catalysed by D-alanine transaminase: FAY22_15165.
D-Lysine <=> (2R,5S)-2,5-Diaminohexanoate (R02852, EC 5.4.3.3). Catalysed by beta-lysine 5,6-aminomutase alpha subunit: FAY22_04160; beta-lysine 5,6-aminomutase beta subunit: FAY22_04155.

The pathway described above: D-Amino acid metabolism - Noviherbaspirillum sp. UKPF54
KEGG pathway nok00470
Class: Metabolism > Metabolism of other amino acids
